# Protein translocation > nucleus > nucleocytoplasmic transport > cargo receptor activities > import karyopherin (IMB1)

Organism: Amborella trichopoda
Source: MapMan bin assignment (PLAZA 5.0)

Genes assigned to this bin (3):
- ATR0565G001
- ATR0730G036
- ATR0730G211

Identifier: 23.5.1.2.2
Parent bin: Protein translocation > nucleus > nucleocytoplasmic transport > cargo receptor activities
